EMBL GEMs Belliella pelovolcani DSM 46698: Methylglyoxal Metabolism
Organism: Belliella pelovolcani DSM 46698
3 reactions and 3 genes.
The model file names no subsystems; reactions are grouped by the subsystem or pathway that their identifiers have in BiGG, VMH, KEGG or MetaCyc, so a group may be only a fragment of its pathway.

1. Hydroxyacylglutathione hydrolase, EC 3.1.2.6
   H2O + (R)-S-Lactoylglutathione => Reduced glutathione + H+ + D-Lactate  (cytosol)
   Genes: WP_076499289.1 or WP_076501174.1

2. Methylglyoxal synthase, EC 4.2.3.3
   Dihydroxyacetone phosphate => Methylglyoxal + Phosphate  (cytosol)
   Genes: WP_076501935.1 (can also be spontaneous)

3. L-Lactaldehyde:NADP+ 1-oxidoreductase, EC 1.2.1.49
   H+ + Methylglyoxal + NADPH => L-Lactaldehyde + NADP+  (cytosol)